Phosphatidylethanolamine biosynthesis in Kroppenstedtia eburnea

Class: Phospholipid metabolism. Proteins placed by automatic annotation (unreviewed entries).

Sub-pathway: phosphatidylethanolamine from CDP-diacylglycerol
Step 2 of 2: phosphatidylserine decarboxylase (EC 4.1.1.65). Genes: psd (SAMN05421790_10399, A0A1N7KJA0)
  a 1,2-diacyl-sn-glycero-3-phospho-L-serine + H(+) = a 1,2-diacyl-sn-glycero-3-phosphoethanolamine + CO2 [RHEA:20828]
